2762557.3 (emmamglass/ProbioticsAndWomensHealth): Valine, leucine and isoleucine degradation
Organism: Campylobacter massiliensis
10 reactions and 4 genes.
The model file names no subsystems; reactions are grouped by the subsystem or pathway that their identifiers have in BiGG, VMH, KEGG or MetaCyc, so a group may be only a fragment of its pathway.
Gene identifiers with a prefix, such as sld:T261_0279, appear to be sequence matches in KEGG and can belong to other species.

- 3-Oxo-2-methylpropanoate + H2O + NAD <-> Methylmalonate + NADH + 2 H+ in the cytosol. (S)-Methylmalonate semialdehyde:NAD+ oxidoreductase (EC 1.2.1.3), encoded by sld:T261_0279 or crx:CRECT_2215.
- 2-Oxoglutarate + L-Valine <-> L-Glutamate + 3-Methyl-2-oxobutanoate in the cytosol. Valine Transaminase (EC 2.6.1.42, 2.6.1.6), encoded by crx:CRECT_2200.
- L-Isoleucine + 2-Oxoglutarate <-> L-Glutamate + 3MOP in the cytosol. Isoleucine Transaminase (EC 2.6.1.42), encoded by crx:CRECT_2200.
- L-Leucine + 2-Oxoglutarate <-> L-Glutamate + 4MOP in the cytosol. BRANCHED-CHAINAMINOTRANSFERLEU-RXN (EC 2.6.1.42, 2.6.1.6, 2.6.1.67), encoded by crx:CRECT_2200.
- TPP + 4MOP + H+ <-> 3-Methyl-1-hydroxybutyl-TPP + CO2 in the cytosol. 3-methyl-2-oxobutanoate dehydrogenase, 4-Methyl-2-oxopentanoate transforming (EC 1.2.4.4), encoded by vbs:EGM51_15505.
- 3MOP + TPP + H+ <-> 2-Methyl-1-hydroxybutyl-TPP + CO2 in the cytosol. 3-methyl-2-oxobutanoate dehydrogenase, 3-Methyl-2-oxopentanoate transforming (EC 1.2.4.4), encoded by vbs:EGM51_15505.
- TPP + H+ + 3-Methyl-2-oxobutanoate <-> CO2 + 2-Methyl-1-hydroxypropyl-TPP in the cytosol. 3-methyl-2-oxobutanoate dehydrogenase (EC 1.2.4.4), encoded by vbs:EGM51_15505.
- 2-Methyl-1-hydroxypropyl-TPP + Lipoamide <-> TPP + S-(2-Methylpropionyl)-dihydrolipoamide in the cytosol. 3-methyl-2-oxobutanoate dehydrogenase, 2-Methyl-1-hydroxypropyl-ThPP transforming (EC 1.2.4.4), encoded by vbs:EGM51_15505.
- HMG-CoA <-> 3-Methylglutaconyl-CoA + H2O in the cytosol. (S)-3-Hydroxy-3-Methylglutaryl-Coa Hydro-Lyase (Trans-3-Methylglutaconyl-Coa-Forming) (EC 4.2.1.18), no gene assigned.
- FAD + Isovaleryl-CoA <-> Dimethylacryloyl-CoA + FADH2 in the cytosol. 3-Methylbutanoyl-CoA:(acceptor) 2,3-oxidoreductase (EC 1.3.8.4, 1.3.99.10, 1.3.99.3), no gene assigned.